# Lipid metabolism > lipid degradation > fatty acid degradation > auxiliary degradation activities > acyl-CoA thioesterase

Organism: Capsicum annuum
Source: MapMan bin assignment (PLAZA 5.0)

Genes assigned to this bin (1):
- CAN.G1052.1

Identifier: 5.7.3.5.4
Parent bin: Lipid metabolism > lipid degradation > fatty acid degradation > auxiliary degradation activities
